Gluconeogenesis in Pantoea agglomerans

Class: Carbohydrate biosynthesis. Proteins placed by automatic annotation (unreviewed entries).

Member: pyruvate, water dikinase (EC 2.7.9.2). Genes: ppsA (NCTC9381_03003, A0A379AHS5)
  pyruvate + ATP + H2O = phosphoenolpyruvate + AMP + phosphate + 2 H(+) [RHEA:11364]
Member: glucose-6-phosphate isomerase (EC 5.3.1.9). Genes: pgi (NCTC9381_04935, A0A379ANU1)
  alpha-D-glucose 6-phosphate = beta-D-fructose 6-phosphate [RHEA:11816]
Member: triose-phosphate isomerase (EC 5.3.1.1). Genes: tpiA (C7430_11337, A0A2A7V7Q9)
  D-glyceraldehyde 3-phosphate = dihydroxyacetone phosphate [RHEA:18585]
Member: phosphoenolpyruvate carboxykinase (ATP) (EC 4.1.1.49). Genes: pckA_1 (NCTC9381_00511, A0A379A9V4)
  oxaloacetate + ATP = phosphoenolpyruvate + ADP + CO2 [RHEA:18617]
